One subsystem of AGORA2 Turicibacter sanguinis ERR1022367, a genome-scale metabolic model of Turicibacter sanguinis ERR1022367, version 2.01: 8 reactions and 12 genes.

reaction | equation | compartment | EC | gene rule | PMID
1,4-beta-D-Glucan glucohydrolase | cellobiose + H2O -> 2 D-glucose | cytosol | 3.2.1.21 | ERR1022367.contigs.RAST.CDS.367 or ERR1022367.contigs.RAST.CDS.420 | -
beta-glucosidase (methyl-alpha-D-glucoside) | H2O + alpha-Methyl-D-glucoside <-> D-glucose + methanol | cytosol | 3.2.1.21 | ERR1022367.contigs.RAST.CDS.367 or ERR1022367.contigs.RAST.CDS.420 | -
beta-glucosidase | H2O + beta-Methylglucoside <-> D-glucose + methanol | cytosol | 3.2.1.21 | ERR1022367.contigs.RAST.CDS.367 or ERR1022367.contigs.RAST.CDS.420 | -
beta-fructofuranosidase | H2O + Sucrose 6-phosphate -> D-Fructose + D-Glucose 6-phosphate | cytosol | 3.2.1.26 | ERR1022367.contigs.RAST.CDS.2443 or ERR1022367.contigs.RAST.CDS.2135 or ERR1022367.contigs.RAST.CDS.2218 | -
glycogen synthase (ADPGlc) | ADP alpha-D-glucoside(2-) -> ADP + Glycogen + H+ | cytosol | 2.4.1.21 | ERR1022367.contigs.RAST.CDS.2154 or ERR1022367.contigs.RAST.CDS.796 or ERR1022367.contigs.RAST.CDS.243 | -
glycogen phosphorylase | Glycogen + phosphate -> D-Glucose 1-phosphate | cytosol | - | ERR1022367.contigs.RAST.CDS.2157 | -
maltose trehalose isomerase | Trehalose <-> Maltose | cytosol | 5.4.99.16 | ERR1022367.contigs.RAST.CDS.1132 | -
Alpha-Glucosidase | H2O + Maltose -> 2 D-glucose | cytosol | 3.2.1.20 | ERR1022367.contigs.RAST.CDS.389 or ERR1022367.contigs.RAST.CDS.703 | -

Subsystem: Starch and sucrose metabolism